Olr385
Organism: Rattus norvegicus (translated from human by orthology)
Identifier: A0A8I6ABW5

Regulation collected from pathway and interaction resources:
1. E2f4 regulates transcription of Olr385 [HTRIdb; PMID 17531812]